Organism: Caproicibacterium amylolyticum. Proteins placed by automatic annotation (unreviewed entries).

Sub-pathway: L-seryl-tRNA(Sec) from L-serine and tRNA(Sec)
Step 1 of 1: serine--tRNA ligase (EC 6.1.1.11). Genes: serS (H6X83_14440, A0A7G9WHC0)
  tRNA(Sec) + L-serine + ATP = L-seryl-tRNA(Sec) + AMP + diphosphate + H(+) [RHEA:42580]
  tRNA(Ser) + L-serine + ATP = L-seryl-tRNA(Ser) + AMP + diphosphate + H(+) [RHEA:12292]

Pathway: selenocysteinyl-tRNA(Sec) biosynthesis (aminoacyl-trna biosynthesis) in Caproicibacterium amylolyticum.
